AMP biosynthesis via de novo pathway in Amazonocrinis nigriterrae CENA67

Class: Purine metabolism. Proteins placed by automatic annotation (unreviewed entries).

Sub-pathway: AMP from IMP
Step 1 of 2: adenylosuccinate synthase (EC 6.3.4.4). Genes: purA (I8748_23885, A0A8J7LBD2)
  IMP + L-aspartate + GTP = N(6)-(1,2-dicarboxyethyl)-AMP + GDP + phosphate + 2 H(+) [RHEA:15753]
Step 2 of 2: adenylosuccinate lyase (EC 4.3.2.2). Genes: I8748_30175 (A0A8J7HZN1)
  (2S)-2-[5-amino-1-(5-phospho-beta-D-ribosyl)imidazole-4-carboxamido]succinate = 5-amino-1-(5-phospho-beta-D-ribosyl)imidazole-4-carboxamide + fumarate [RHEA:23920]
  N(6)-(1,2-dicarboxyethyl)-AMP = fumarate + AMP [RHEA:16853]
